KBase model GCF_001189535.1: Galactose metabolism
Organism: Arsenicicoccus sp. oral taxon 190
12 reactions and 12 genes.
The model file names no subsystems; reactions are grouped by the subsystem or pathway that their identifiers have in BiGG, VMH, KEGG or MetaCyc, so a group may be only a fragment of its pathway.

- ATP + D-Tagatose 6-phosphate ⇌ ADP + H+ + D-Tagatose 1,6-biphosphate in the cytosol. ATP:D-tagatose-6-phosphate 1-phosphotransferase (EC 2.7.1.11, 2.7.1.144, 2.7.1.56), encoded by ADJ73_RS13325.
- UDP-glucose ⇌ UDP-galactose in the cytosol. UDPglucose 4-epimerase (EC 5.1.3.2), encoded by ADJ73_RS01630 and ADJ73_RS03460 and ADJ73_RS07420 and ADJ73_RS06020.
- UDP-galactose ⇌ UDP-D-galacto-1,4-furanose in the cytosol. UDP-D-galactopyranose furanomutase (EC 5.4.99.9), encoded by ADJ73_RS15865.
- ATP + 2-Dehydro-3-deoxy-D-galactonate ⇌ ADP + H+ + 2-Dehydro-3-deoxy-D-galactonate 6-phosphate in the cytosol. ATP:2-dehydro-3-deoxy-galactonokinase (EC 2.7.1.178, 2.7.1.58), encoded by ADJ73_RS10275.
- 2-Dehydro-3-deoxy-D-galactonate 6-phosphate ⇌ Pyruvate + Glyceraldehyde3-phosphate in the cytosol. 2-dehydro-3-deoxy-D-galactonate-6-phosphate D-glyceraldehyde-3-phosphate-lyase (pyruvate-forming) (EC 4.1.2.21, 4.1.2.55), encoded by ADJ73_RS10280.
- H2O + Stachyose → Galactose + Melitose in the cytosol. a-galactosidase (stachyose) (EC 3.2.1.22), encoded by ADJ73_RS06965.
- H2O + Melibiose ⇌ D-Glucose + Galactose in the cytosol. melibiose galactohydrolase (EC 3.2.1.22), encoded by ADJ73_RS06965.
- ATP + Galactose ⇌ ADP + H+ + D-Galactose 1-phosphate in the cytosol. ATP:D-galactose 1-phosphotransferase (EC 2.7.1.6), encoded by ADJ73_RS16235.
- H2O + Melitose → Sucrose + Galactose in the cytosol. Raffinose galactohydrolase (EC 3.2.1.22), encoded by ADJ73_RS06965.
- H2O + Sucrose → D-Glucose + D-Fructose in the cytosol. sucrose glucohydrolase (EC 3.2.1.10, 3.2.1.20, 3.2.1.48), encoded by ADJ73_RS12950.
- H2O + Melitose → D-Fructose + Melibiose in the cytosol. Raffinose fructohydrolase (EC 3.2.1.26), encoded by ADJ73_RS10395.
- H2O + Manninotriose → Galactose + Melibiose in the cytosol. rxn03838 (EC 3.2.1.22), encoded by ADJ73_RS06965.